# Glycerolipid metabolism - Moniliophthora roreri
KEGG pathway mrr00561
Organism: Moniliophthora roreri (Eukaryotes > Fungi > Basidiomycetes > Agaricomycetes)
The steps and any description are KEGG's general ones. This genome's genes are matched to them by orthology.
Class: Metabolism > Lipid metabolism

Acylglycerol degradation (module M00098, complete in this genome)
(1) Triacylglycerol => 1,2-Diacyl-sn-glycerol. Triacylglycerol + H2O <=> 1,2-Diacyl-sn-glycerol + Fatty acid (R02250, EC 3.1.1.3). Catalysed by triacylglycerol lipase: Moror_8242, Moror_428; lipase ATG15: Moror_849, Moror_3901, Moror_14950.
(2) 1,2-Diacyl-sn-glycerol => 1-Acylglycerol. 1,2-Diacyl-sn-glycerol + H2O <=> 1-Acylglycerol + Fatty acid (R02687, EC 3.1.1.3). Catalysed by triacylglycerol lipase: Moror_8242, Moror_428; lipase ATG15: Moror_849, Moror_3901, Moror_14950.
(3) 1-Acylglycerol => Glycerol. 1-Acylglycerol + H2O <=> Glycerol + Fatty acid (R01351, EC 3.1.1.23). Catalysed by acylglycerol lipase: Moror_17840.

Triacylglycerol biosynthesis (module M00089, partly present)
(1) sn-Glycerol 3-phosphate => 1-Acyl-sn-glycerol 3-phosphate. sn-Glycerol 3-phosphate + Acyl-CoA <=> 1-Acyl-sn-glycerol 3-phosphate + CoA (R00851, EC 2.3.1.15). Catalysed by glycerol-3-phosphate O-acyltransferase / dihydroxyacetone phosphate acyltransferase: Moror_6522, Moror_6846, Moror_13080.
(2) 1-Acyl-sn-glycerol 3-phosphate => Phosphatidate. Phosphatidate + CoA <=> 1-Acyl-sn-glycerol 3-phosphate + Acyl-CoA (R02241, EC 2.3.1.51). Catalysed by lysophosphatidate acyltransferase: Moror_16883; lysophospholipid acyltransferase: Moror_1604.
(3) Phosphatidate => 1,2-Diacyl-sn-glycerol. Phosphatidate + H2O <=> 1,2-Diacyl-sn-glycerol + Orthophosphate (R02239, EC 3.1.3.4). Catalysed by phosphatidate phosphatase LPIN: Moror_13857; diacylglycerol diphosphate phosphatase / phosphatidate phosphatase: Moror_6469, Moror_14724.
(4) 1,2-Diacyl-sn-glycerol => Triacylglycerol. Reaction R02251. No gene is listed for this step.

Further reactions
* Glycerol => sn-Glycerol 3-phosphate. ATP + Glycerol <=> ADP + sn-Glycerol 3-phosphate (R00847, EC 2.7.1.30). Catalysed by glycerol kinase: Moror_14168.
* Digalactosyl-diacylglycerol => 1,2-Diacyl-3-beta-D-galactosyl-sn-glycerol. Digalactosyl-diacylglycerol + H2O <=> 1,2-Diacyl-3-beta-D-galactosyl-sn-glycerol + D-Galactose (R04470, EC 3.2.1.22). Catalysed by alpha-galactosidase: Moror_6874, Moror_6683, Moror_2709, Moror_13595.
* 1,2-Diacyl-sn-glycerol => Triacylglycerol. Phospholipid + 1,2-Diacyl-sn-glycerol <=> Lysophospholipid + Triacylglycerol (R05333, EC 2.3.1.158). Catalysed by phospholipid:diacylglycerol acyltransferase: Moror_1504.
* Glycerone => Glycerone phosphate. ATP + Glycerone <=> ADP + Glycerone phosphate (R01011, EC 2.7.1.29). Catalysed by triose/dihydroxyacetone kinase / FAD-AMP lyase (cyclizing): Moror_9773, Moror_17275.
* D-Glyceraldehyde <=> D-Glycerate. D-Glyceraldehyde + NAD+ + H2O <=> D-Glycerate + NADH + H+ (R01752, EC 1.2.1.3). Catalysed by aldehyde dehydrogenase (NAD+): Moror_17523, Moror_14154, Moror_16620, Moror_3161, Moror_1794, Moror_13156, Moror_14806, Moror_8849, Moror_7176; aldehyde dehydrogenase family 7 member A1: Moror_10706.
* D-Glycerate => 3-Phospho-D-glycerate. ATP + D-Glycerate <=> ADP + 3-Phospho-D-glycerate (R01514, EC 2.7.1.31). Catalysed by D-glycerate 3-kinase: Moror_17744.
* Glycerol <=> Glycerone. Glycerol + NADP+ <=> Glycerone + NADPH + H+ (R01039, EC 1.1.1.156). Catalysed by glycerol 2-dehydrogenase (NADP+): Moror_10406, Moror_11484, Moror_2810, Moror_12797, Moror_2497, Moror_1520.

Compounds on the reference map, across all species
UDP-glucose; Acyl-CoA; sn-Glycerol 3-phosphate; D-Glucose 1-phosphate; Glycerone phosphate; Glycerol; Fatty acid; Acyl-[acyl-carrier protein]; Glycerone; 3-Phospho-D-glycerate; D-Glycerate; Phosphatidate; Triacylglycerol; D-Glyceraldehyde; 2-Phospho-D-glycerate; 1,2-Diacyl-sn-glycerol; 1-Acyl-sn-glycerol 3-phosphate; 3-Hydroxypropanal; 1-Acylglycerol; Acyl phosphate; Propane-1,3-diol; 1,2-Diacyl-3-beta-D-galactosyl-sn-glycerol; 3-D-Glucosyl-1,2-diacylglycerol; 2-Acyl-3-O-(beta-D-galactosyl)-sn-glycerol; 1,2-Diacyl-3-[3-(alpha-D-N-acetylneuraminyl)-beta-D-galactosyl]-sn-glycerol; 3-beta-D-Galactosyl-sn-glycerol; Digalactosyl-diacylglycerol; Acyl1-monogalactosyl-diacylglycerol; Diglucosyldiacylglycerol; Glycerophosphoglycoglycerolipid; Lipoteichoic acid; 1,2-Diacyl-3-alpha-D-glucosyl-sn-glycerol; alpha-Kojibiosyldiacylglycerol; UDP-6-sulfoquinovose; Sulfoquinovosyldiacylglycerol; Glycerophosphoglycoglycerolipid; Lipoteichoic acid; 1,2-Diacyl-3-O-[beta-D-galactosyl-(1->6)-beta-D-galactosyl]-sn-glycerol

Modules complete in this genome
* Acylglycerol degradation (M00098)

Related pathways
* Glycolysis / Gluconeogenesis; Fatty acid degradation; Glycerophospholipid metabolism
